Tryptophan metabolism in Mycobacterium paragordonae
Subsystem of 1389713.6 (emmamglass/ProbioticsAndWomensHealth), a genome-scale metabolic model of Mycobacterium paragordonae. It holds 16 reactions and 47 genes.
The model file names no subsystems; reactions are grouped by the subsystem or pathway that their identifiers have in BiGG, VMH, KEGG or MetaCyc, so a group may be only a fragment of its pathway.
Identifiers like sufl:FIL70_14010 are KEGG genes, often of other species, which seem to stand in for this genome's matching genes.

1. 2-Aminomuconate Aminohydrolase, EC 3.5.99.5
   o-Aminomuconate + H2O → 4-Oxalocrotonate + NH3  (cytosol)
   Genes: sufl:FIL70_14010

2. Arylformamidase, EC 3.5.1.9
   N-Formylkynurenine + H2O ⇌ L-Kynurenine + Formate + H+  (cytosol)
   Genes: pnp:IJ22_49540 or boj:CBF45_12455 or kgy:EHF36_12685 or bum:AXG89_32005 or pnl:PNK_1420 or mpg:Theba_1320

3. Aryl-formylamine amidohydrolase, EC 3.5.1.9
   5-Hydroxy-N-formylkynurenine + H2O ⇌ 5-Hydroxykynurenine + Formate + H+  (cytosol)
   Genes: pnp:IJ22_49540 or boj:CBF45_12455 or kgy:EHF36_12685 or bum:AXG89_32005 or pnl:PNK_1420 or mpg:Theba_1320

4. N-Formylanthranilate amidohydrolase, EC 3.5.1.9
   Formylanthranilate + H2O ⇌ Anthranilate + Formate + H+  (cytosol)
   Genes: pnp:IJ22_49540 or boj:CBF45_12455 or kgy:EHF36_12685 or bum:AXG89_32005 or pnl:PNK_1420 or mpg:Theba_1320

5. 2-Amino-3-carboxymuconate semialdehyde carboxy-lyase, EC 4.1.1.45
   2-Amino-3-carboxymuconate semialdehyde + H+ → 2-Aminomuconate semialdehyde + CO2  (cytosol)
   Genes: nre:BES08_20325 or mih:BJP65_09785 or mcht:MCHIJ_22530 or sld:T261_7860 or bur:Bcep18194_C7640 or mhas:MHAS_04029 or sus:Acid_7161

6. Hydorogen-peroxide:hydrogen-peroxide oxidoreductase, EC 1.11.1.21, 1.11.1.6
   2 3-Hydroxyanthranilate + 4 O2 → 2 O2- + Cinnavalininate + 2 H2O2 + 2 H+  (cytosol)
   Genes: mmi:MMAR_5217 or rsa:RSal33209_0845 or mavi:RC58_10495 or mye:AB431_08425 or mfj:MFLOJ_04280 or mthn:4412656_04451 or mfj:MFLOJ_13440 or nfa:NFA_27070

7. Indole-3-acetamide hydro-lyase, EC 4.2.1.84
   Indole-3-acetamide ⇌ 3-Indoleacetonitrile + H2O  (cytosol)
   Genes: shy:SHJG_0832 or rva:Rvan_0451

8. Indole Acetamide Hydrolase, EC 3.5.1.4
   H2O + Indole-3-acetamide → NH3 + Indoleacetate  (cytosol)
   Genes: lagg:B0E33_10030 or mcx:BN42_40883 or mkn:MKAN_06715 or mnv:MNVI_08360 or mjl:Mjls_5672 or mmi:MMAR_3673

9. Indole-3-acetaldehyde:NAD+ oxidoreductase, EC 1.2.1.3
   Indoleacetaldehyde + H2O + NAD ⇌ Indoleacetate + NADH + 2 H+  (cytosol)
   Genes: msa:Mycsm_04699 or mia:OCU_11780 or fre:Franean1_3281 or mkn:MKAN_09825 or mll:B1R94_13695 or bug:BC1001_5191 or mft:XA26_02710 or mkn:MKAN_05790 or mav:MAV_0713 or mmi:MMAR_0472 or mhad:B586_01640 or mir:OCQ_12480

10. Tryptamine:Oxygen Oxidoreductase(Deaminating), EC 1.4.3.22, 1.4.3.4, 1.4.3.6
   Tryptamine + H2O + O2 → NH3 + H2O2 + Indoleacetaldehyde  (cytosol)
   Genes: mia:OCU_11590 or mid:MIP_03482 or mcx:BN42_41214

11. Indolepyruvate Decarboxylase, EC 4.1.1.43, 4.1.1.74
   Indolepyruvate + H+ ⇌ CO2 + Indoleacetaldehyde  (cytosol)
   Genes: ngv:CDO52_11105

12. Serotonin Oxidase, EC 1.4.3.4
   Serotonin + H2O + O2 → NH3 + H2O2 + 5-Hydroxyindoleacetaldehyde  (cytosol)
   Genes: mia:OCU_11590 or mid:MIP_03482 or mcx:BN42_41214

13. 5-Hydroxyindoleacetaldehyde:NAD+ oxidoreductase, EC 1.2.1.3
   5-Hydroxyindoleacetaldehyde + H2O + NAD ⇌ 5-Hydroxyindoleacetate + NADH + 2 H+  (cytosol)
   Genes: msa:Mycsm_04699 or mia:OCU_11780 or fre:Franean1_3281 or mkn:MKAN_09825 or mll:B1R94_13695 or bug:BC1001_5191 or mft:XA26_02710 or mkn:MKAN_05790 or mav:MAV_0713 or mmi:MMAR_0472 or mhad:B586_01640 or mir:OCQ_12480

14. 3-Hydroxykynurenamine:Oxygen Oxidoreductase(Deaminating)(Flavin-Containing), EC 1.4.3.4
   3-Hydroxykynurenamine + O2 → Quinoline-4,8-diol + NH3 + H2O2  (cytosol)
   Genes: mia:OCU_11590 or mid:MIP_03482 or mcx:BN42_41214

15. 5-Hydroxykynurenamine:Oxygen Oxidoreductase(Deaminating)(Flavin-Containing), EC 1.4.3.4
   5-Hydroxykynurenamine + O2 → Quinoline-4,6-diol + NH3 + H2O2  (cytosol)
   Genes: mia:OCU_11590 or mid:MIP_03482 or mcx:BN42_41214

16. 2-Oxoadipate Dehydrogenase Complex, EC 1.2.4.2, 1.8.1.4, 2.3.1.61
   NAD + CoA + 2-Oxoadipate ⇌ NADH + CO2 + Glutaryl-CoA  (cytosol)
   Genes: cdi:DIP1002